UDP-N-acetyl-alpha-D-glucosamine biosynthesis in Dickeya fangzhongdai

Class: Nucleotide-sugar biosynthesis. Proteins placed by automatic annotation (unreviewed entries).

Sub-pathway: UDP-N-acetyl-alpha-D-glucosamine from N-acetyl-alpha-D-glucosamine 1-phosphate
Step 1 of 1: UDP-N-acetylglucosamine diphosphorylase (EC 2.7.7.23); glucosamine-1-phosphate N-acetyltransferase (EC 2.3.1.157). Genes: glmU (CVE23_22320, A0A2K8QSQ8)
  N-acetyl-alpha-D-glucosamine 1-phosphate + UTP + H(+) = UDP-N-acetyl-alpha-D-glucosamine + diphosphate [RHEA:13509]
  alpha-D-glucosamine 1-phosphate + acetyl-CoA = N-acetyl-alpha-D-glucosamine 1-phosphate + CoA + H(+) [RHEA:13725]
